Organism: Oryza sativa Kitaake
Source: MapMan bin assignment (PLAZA 5.0)

Genes assigned to this bin (7):
OsKitaake01g068100, OsKitaake01g106100, OsKitaake01g298400, OsKitaake02g382400, OsKitaake04g192800, OsKitaake05g070400, OsKitaake05g152900

MapMan bin: Protein modification > phosphorylation > TKL protein kinase superfamily > protein kinase (Extensin)
Identifier: 18.4.1.18
Parent bin: Protein modification > phosphorylation > TKL protein kinase superfamily
